Glycogen biosynthesis in Renibacterium salmoninarum ATCC 33209

Class: Glycan biosynthesis. Proteins placed by automatic annotation (unreviewed entries).

Member: maltokinase (EC 2.7.1.175). Genes: glgB (RSal33209_0428, A9WM01)
  D-maltose + ATP = alpha-maltose 1-phosphate + ADP + H(+) [RHEA:31915]
